# Nucleotide excision repair - Acinetobacter guillouiae
KEGG pathway agu03420
Organism: Acinetobacter guillouiae (Prokaryotes > Bacteria > other Gammaproteobacteria > Acinetobacter)
Derived from the reference map by orthology, which does not show that the pathway is active here.
Class: Genetic Information Processing > Replication and repair

[Genes]
  ligA (AS4_36970): DNA ligase [K01972; EC 6.5.1.2]
  polA (AS4_07300): DNA polymerase I [K02335; EC 2.7.7.7]
  AS4_04840: putative ATP-dependent DNA helicase [K03657; EC 5.6.2.4]
  uvrA (AS4_41390): excinuclease ABC subunit A [K03701]
  uvrB (AS4_16720): excinuclease ABC subunit B [K03702]
  uvrC (AS4_02740): excinuclease ABC subunit C [K03703]
  mfd (AS4_20570): transcription-repair coupling factor [K03723; EC 5.6.2.4]
